Organism: Saccharopolyspora shandongensis. Proteins placed by automatic annotation (unreviewed entries).

Member: UDP-glucose--hexose-1-phosphate uridylyltransferase (EC 2.7.7.12). Genes: SAMN05216215_101232 (A0A1H3CJ65)
  alpha-D-galactose 1-phosphate + UDP-alpha-D-glucose = alpha-D-glucose 1-phosphate + UDP-alpha-D-galactose [RHEA:13989]
Member: UDP-glucose 4-epimerase (EC 5.1.3.2). Genes: SAMN05216215_1009126 (A0A1H3AH21)
  UDP-alpha-D-glucose = UDP-alpha-D-galactose [RHEA:22168]

Pathway: galactose metabolism (carbohydrate metabolism) in Saccharopolyspora shandongensis.
